Pathway: Selenocompound metabolism - Komagataella phaffii
KEGG pathway ppa00450
Organism: Komagataella phaffii (Eukaryotes > Fungi > Ascomycetes > Pichiomycetes)
The steps and any description are KEGG's general ones. This genome's genes are matched to them by orthology.
Class: Metabolism > Metabolism of other amino acids

Reactions
- Selenate => Adenylyl selenate. ATP + Selenate <=> Diphosphate + Adenylyl selenate (R04929, EC 2.7.7.4). Catalysed by sulfate adenylyltransferase: PAS_chr1-4_0253.
- Se-Methyl-L-selenocysteine => Methaneselenol. Se-Methyl-L-selenocysteine + H2O <=> Pyruvate + Ammonia + Methaneselenol (R09366, EC 4.4.1.1). Catalysed by cystathionine gamma-lyase: PAS_chr1-4_0489.
- L-Selenocysteine => L-Selenocystathionine. O-Phosphorylhomoserine + L-Selenocysteine <=> L-Selenocystathionine + Orthophosphate (R04944, EC 2.5.1.48). Catalysed by cystathionine gamma-synthase: PAS_chr2-1_0752.
- L-Selenocystathionine => Selenohomocysteine. L-Selenocystathionine + H2O <=> Selenohomocysteine + Ammonia + Pyruvate (R04941, EC 4.4.1.13). Catalysed by cysteine-S-conjugate beta-lyase: PAS_chr2-1_0358.
- Selenohomocysteine => L-Selenomethionine. Selenohomocysteine + 5-Methyltetrahydropteroyltri-L-glutamate <=> L-Selenomethionine + Tetrahydropteroyltri-L-glutamate (R09365, EC 2.1.1.14). Catalysed by 5-methyltetrahydropteroyltriglutamate--homocysteine methyltransferase: PAS_chr2-1_0160.
- L-Selenomethionine => Methaneselenol. L-Selenomethionine + H2O <=> Methaneselenol + Ammonia + 2-Oxobutanoate (R04770, EC 4.4.1.1). Catalysed by cystathionine gamma-lyase: PAS_chr1-4_0489.
- L-Selenomethionine => Selenomethionyl-tRNA(Met). ATP + L-Selenomethionine + tRNA(Met) <=> AMP + Diphosphate + Selenomethionyl-tRNA(Met) (R04773, EC 6.1.1.10). Catalysed by methionyl-tRNA synthetase: PAS_chr2-1_0346, PAS_chr2-1_0396.
- L-Selenocysteine => L-Selenocystathionine. O-Succinyl-L-homoserine + L-Selenocysteine <=> L-Selenocystathionine + Succinate (R04946, EC 2.5.1.48). Catalysed by cystathionine gamma-synthase: PAS_chr2-1_0752.
- Selenite => Hydrogen selenide. Hydrogen selenide + 3 NADP+ + 3 H2O <=> Selenite + 3 NADPH + 5 H+ (R03596, EC 1.8.1.9). Catalysed by thioredoxin reductase (NADPH): PAS_chr2-2_0480.
- Methylselenic acid => Methaneselenol. 2 NADPH + 2 H+ + Methylselenic acid <=> 2 NADP+ + 2 H2O + Methaneselenol (R09372, EC 1.8.1.9). Catalysed by thioredoxin reductase (NADPH): PAS_chr2-2_0480.
